Glycine, serine and threonine metabolism in Olsenella provencensis (metagenomic species pangenome msp_0969)
Subsystem of Gut microbiome atlas model msp_0969, a genome-scale metabolic model of Olsenella provencensis (metagenomic species pangenome msp_0969). It holds 13 reactions.
The model file names no subsystems; reactions are grouped by the subsystem or pathway that their identifiers have in BiGG, VMH, KEGG or MetaCyc, so a group may be only a fragment of its pathway.

reaction | equation | compartment | EC | gene rule | PMID
rxn00337: ATP:L-aspartate 4-phosphotransferase | ATP + L-Aspartate + H+ <=> ADP + 4-Phospho-L-aspartate | cytosol | 2.7.2.4 | - | -
rxn01643: L-Aspartate-4-semialdehyde:NADP+ oxidoreductase (phosphorylating) | NADP + Phosphate + L-Aspartate4-semialdehyde <=> NADPH + 4-Phospho-L-aspartate | cytosol | 1.2.1.11 | - | -
rxn00420: L-O-Phosphoserine phosphohydrolase | H2O + phosphoserine => Phosphate + L-Serine + H+ | cytosol | 3.1.3.3 | - | -
rxn00165: L-serine ammonia-lyase | L-Serine => NH3 + Pyruvate | cytosol | 4.2.1.13, 4.3.1.15, 4.3.1.17, 4.3.1.19 | - | -
rxn00692: 5,10-Methylenetetrahydrofolate:glycine hydroxymethyltransferase | H2O + Glycine + 5-10-Methylenetetrahydrofolate <=> L-Serine + Tetrahydrofolate | cytosol | 2.1.2.1 | - | -
rxn06600: S-aminomethyldihydrolipoylprotein:(6S)-tetrahydrofolate | Tetrahydrofolate + S-Aminomethyldihydrolipoylprotein <=> NH3 + 5-10-Methylenetetrahydrofolate + Dihydrolipolprotein | cytosol | 2.1.2.10 | - | -
rxn01300: ATP:L-homoserine O-phosphotransferase | ATP + L-Homoserine => ADP + O-Phospho-L-homoserine | cytosol | 2.7.1.39 | - | -
rxn01069: O-Phospho-L-homoserine phospho-lyase (adding water) | H2O + O-Phospho-L-homoserine => Phosphate + H+ + L-Threonine | cytosol | 4.2.3.1, 4.2.99.2 | - | -
rxn00737: L-threonine ammonia-lyase | L-Threonine => NH3 + 2-Oxobutyrate | cytosol | 4.3.1.19 | - | -
rxn01101: 3-Phospho-D-glycerate:NAD+ 2-oxidoreductase | NADH + H+ + 3-Phosphonooxypyruvate => NAD + 3-Phosphoglycerate | cytosol | 1.1.1.95 | - | -
rxn02914: 3-Phosphoserine:2-oxoglutarate aminotransferase | 2-Oxoglutarate + phosphoserine <=> L-Glutamate + 3-Phosphonooxypyruvate | cytosol | 2.6.1.52 | - | -
rxn04786: L-2,4-diaminobutyrate:2-oxoglutarate 4-aminotransferase | L-Glutamate + L-Aspartate4-semialdehyde <=> 2-Oxoglutarate + L-2,4-Diaminobutyrate | cytosol | 2.6.1.76 | - | -
rxn07465: L-2,4-diaminobutanoate carboxy-lyase | H+ + L-2,4-Diaminobutyrate => CO2 + 1,3-Propanediamine | cytosol | 4.1.1.86 | - | -